Molybdopterin biosynthesis in Candidatus Methylomirabilis limnetica

Class: Cofactor biosynthesis. Proteins placed by automatic annotation (unreviewed entries).

Member: molybdopterin molybdotransferase (EC 2.10.1.1). Genes: CLG94_11780 (A0A2T4TVB6)
  adenylyl-molybdopterin + molybdate = Mo-molybdopterin + AMP + H(+) [RHEA:35047]
Member: GTP 3',8-cyclase (EC 4.1.99.22). Genes: moaA (CLG94_08370, A0A2T4TXD1)
  GTP + AH2 + S-adenosyl-L-methionine = (8S)-3',8-cyclo-7,8-dihydroguanosine 5'-triphosphate + 5'-deoxyadenosine + L-methionine + A + H(+) [RHEA:49576]
Member: cyclic pyranopterin monophosphate synthase (EC 4.6.1.17). Genes: moaC (CLG94_04800, A0A2T4TZ19)
  (8S)-3',8-cyclo-7,8-dihydroguanosine 5'-triphosphate = cyclic pyranopterin phosphate + diphosphate [RHEA:49580]
Other members. Genes: CLG94_07220 (A0A2T4TWS4), CLG94_02105 (A0A2T4U0J6)
